# Photosynthesis > photorespiration > glycine decarboxylase complex > aminomethyltransferase component T-protein

Organism: Glycine max
Source: MapMan bin assignment (MapMan store resource 533)

Genes assigned to this bin (4):
LOC100800509, LOC100809241, LOC100804288, LOC100778188

Identifier: 1.3.4.2
Parent bin: Photosynthesis > photorespiration > glycine decarboxylase complex
